Cobalamine/B12 biosynthesis in Thermogladius calderae 1633

Genome GCF_000264495.1 (Crenarchaeota); 1 of 24 orthologous groups present.

- CobL, Precorrin-6B methylase 2 (COG2242; EC 2.1.1.132): TCELL_RS02210 (WP_014737100.1, 159 aa)
Not found in this genome: CysG (COG0007), CobF (COG2243), CobJ (COG1010), CobM (COG2875), CobK (COG2099), CobL (COG2241), CobH (COG2082), CobB (COG1797), CobN (COG1429), CobT2 (COG4547), BtuR (COG2109), PduO (COG2096), CobQ (COG1492), CbiB (COG1270), CobY (COG2266), CobU (COG2087), CobS (COG0368), CbiK (COG4822), SirB (COG2138), CbiG (COG2073), CbiD (COG1903), CobT (COG2038), CbiZ (COG1865)
